Wybutosine-tRNA(Phe) biosynthesis in Scopus umbretta

Class: tRNA modification. Proteins placed by automatic annotation (unreviewed entries).

Member: tRNA(Phe) 7-[(3-amino-3-carboxypropyl)-4-demethylwyosine(37)-N(4)]-methyltransferase (EC 2.1.1.282). Genes: Tyw3 (SCOUMB_R01130, A0A7L4HM33)
  4-demethyl-7-[(3S)-3-amino-3-carboxypropyl]wyosine(37) in tRNA(Phe) + S-adenosyl-L-methionine = 7-[(3S)-3-amino-3-carboxypropyl]wyosine(37) in tRNA(Phe) + S-adenosyl-L-homocysteine + H(+) [RHEA:36635]
Member: tRNA(Phe) [7-(3-amino-3-carboxypropyl)wyosine(37)-O]-methyltransferase (EC 2.1.1.290); tRNA(Phe) {7-[3-amino-3-(methoxycarbonyl)propyl]wyosine(37)-N}-methoxycarbonyltransferase (EC 2.3.1.231). Genes: Lcmt2 (SCOUMB_R11010, A0A7L4HQ66)
  7-[(3S)-3-amino-3-carboxypropyl]wyosine(37) in tRNA(Phe) + S-adenosyl-L-methionine = 7-[(3S)-(3-amino-3-methoxycarbonyl)propyl]wyosine(37) in tRNA(Phe) + S-adenosyl-L-homocysteine [RHEA:36903]
  7-[(3S)-(3-amino-3-methoxycarbonyl)propyl]wyosine(37) in tRNA(Phe) + S-adenosyl-L-methionine + CO2 = wybutosine(37) in tRNA(Phe) + S-adenosyl-L-homocysteine + 2 H(+) [RHEA:37119]
